EMBL GEMs Massilia timonae NEU: Vitamins and Cofactor Biosynthesis
Organism: Massilia timonae NEU
6 reactions and 4 genes.
The model file names no subsystems; reactions are grouped by the subsystem or pathway that their identifiers have in BiGG, VMH, KEGG or MetaCyc, so a group may be only a fragment of its pathway.

- CoA + H2O => 2 H+ + Pantetheine 4'-phosphate + Adenosine 3',5'-bisphosphate in the cytosol. Acyl Carrier Protein Synthase (EC 3.6.1.-), encoded by WP_071360014.1.
- 4-Amino-5-hydroxymethyl-2-methylpyrimidine + CTP => 4-Amino-2-methyl-5-phosphomethylpyrimidine + CDP + H+ in the cytosol. Hydroxymethylpyrimidine kinase (CTP), encoded by WP_071360407.1.
- 4-Amino-5-hydroxymethyl-2-methylpyrimidine + UTP => 4-Amino-2-methyl-5-phosphomethylpyrimidine + H+ + UDP in the cytosol. Hydroxymethylpyrimidine kinase (UTP), encoded by WP_071360407.1.
- 4-Amino-5-hydroxymethyl-2-methylpyrimidine + GTP => 4-Amino-2-methyl-5-phosphomethylpyrimidine + GDP + H+ in the cytosol. Hydroxymethylpyrimidine kinase (GTP), encoded by WP_071360407.1.
- 2-C-methyl-D-erythritol 2,4-cyclodiphosphate + H+ + Ferredoxin (reduced form 4:2) => 1-hydroxy-2-methyl-2-(E)-butenyl 4-diphosphate + H2O + Ferredoxin (oxidized form 4:2) in the cytosol. 2C-methyl-D-erythritol 2,4 cyclodiphosphate dehydratase, encoded by WP_071361925.1.
- D-4'-Phosphopantothenate + CTP + L-Cysteine => N-((R)-4-Phosphopantothenoyl)-L-cysteine + CDP + H+ + Phosphate in the cytosol. Phosphopantothenate-cysteine ligase (EC 6.3.2.5), encoded by WP_071361598.1.